MapMan bin: RNA biosynthesis > transcriptional regulation > transcriptional repression
Species: Oryza brachyantha
Database: MapMan bin assignment (PLAZA 5.0)
Identifier: 15.5.51
Parent bin: RNA biosynthesis > transcriptional regulation
Child terms with annotated genes: RNA biosynthesis > transcriptional regulation > transcriptional repression > transcriptional co-repressor (TPL/TPR) (3); RNA biosynthesis > transcriptional regulation > transcriptional repression > transcriptional co-repressor (ECAP) (2); RNA biosynthesis > transcriptional regulation > transcriptional repression > transcriptional co-repressor (AFP/NINJA) (4); RNA biosynthesis > transcriptional regulation > transcriptional repression > transcriptional repressor (TIE/SPL) (5); RNA biosynthesis > transcriptional regulation > transcriptional repression > transcriptional repressor (NF-X1) (2); RNA biosynthesis > transcriptional regulation > transcriptional repression > LEUNIG-SEUSS repressor complex (7)

RNA biosynthesis > transcriptional regulation > transcriptional repression > transcriptional co-repressor (TPL/TPR) (3):
- LOC102712512 (protein TPR3)
- LOC102719903 (protein TPR1)
- LOC102722319 (protein TOPLESS-RELATED PROTEIN 2)

RNA biosynthesis > transcriptional regulation > transcriptional repression > transcriptional co-repressor (ECAP) (2):
OB01G40290, OB06G25220

RNA biosynthesis > transcriptional regulation > transcriptional repression > transcriptional co-repressor (AFP/NINJA) (4):
OB05G33030, OB03G30740, OB03G18660, OB07G26910

RNA biosynthesis > transcriptional regulation > transcriptional repression > transcriptional repressor (TIE/SPL) (5):
- LOC102704892 (protein SPEAR1-like)
- LOC102712854 (protein SPEAR2-like)
- OB01G18490
- OB01G35520
- OB03G28560

RNA biosynthesis > transcriptional regulation > transcriptional repression > transcriptional repressor (NF-X1) (2):
LOC102722339 OB06G18850

RNA biosynthesis > transcriptional regulation > transcriptional repression > LEUNIG-SEUSS repressor complex (7):
LOC102702276, LOC102705201, LOC102712577, LOC102713166, LOC102717838, OB03G48890, OB06G11520
